Organism: Prunus persica
Source: PlantRegMap
Method: promoter scan with the factor's binding motif, no further support

Genes with the motif in their promoter (310):
Prupe.1G010400 Prupe.1G018300 Prupe.1G022500 Prupe.1G032800 Prupe.1G075900 Prupe.1G102500 Prupe.1G107700 Prupe.1G150700 Prupe.1G181800 Prupe.1G187700 Prupe.1G192900 Prupe.1G195500 Prupe.1G200200 Prupe.1G204700 Prupe.1G204800 Prupe.1G205700 Prupe.1G206800 Prupe.1G222300 Prupe.1G228100 Prupe.1G232000 Prupe.1G236100 Prupe.1G241200 Prupe.1G244200 Prupe.1G246900 Prupe.1G247300
Prupe.1G249300 Prupe.1G251000 Prupe.1G254300 Prupe.1G268600 Prupe.1G285900 Prupe.1G294600 Prupe.1G294700 Prupe.1G299400 Prupe.1G332000 Prupe.1G336900 Prupe.1G399600 Prupe.1G411900 Prupe.1G418300 Prupe.1G443200 Prupe.1G452100 Prupe.1G455200 Prupe.1G460500 Prupe.1G475400 Prupe.1G476000 Prupe.1G484900 Prupe.1G490200 Prupe.1G490300 Prupe.1G491800 Prupe.1G500700 Prupe.1G503300
Prupe.1G517700 Prupe.1G520300 Prupe.1G534100 Prupe.1G535700 Prupe.1G540800 Prupe.1G554600 Prupe.1G560600 Prupe.1G568200 Prupe.1G570600 Prupe.1G577400 Prupe.2G022700 Prupe.2G045800 Prupe.2G051100 Prupe.2G053500 Prupe.2G053600 Prupe.2G059600 Prupe.2G062200 Prupe.2G062300 Prupe.2G066000 Prupe.2G068500 Prupe.2G072200 Prupe.2G074400 Prupe.2G088900 Prupe.2G089000 Prupe.2G089800
Prupe.2G101400 Prupe.2G103100 Prupe.2G106000 Prupe.2G121400 Prupe.2G136900 Prupe.2G161800 Prupe.2G169400 Prupe.2G192400 Prupe.2G194300 Prupe.2G194900 Prupe.2G243400 Prupe.2G243500 Prupe.2G245300 Prupe.2G248200 Prupe.2G263100 Prupe.2G263200 Prupe.2G270200 Prupe.2G282400 Prupe.2G296400 Prupe.2G299500 Prupe.2G300900 Prupe.2G305100 Prupe.2G307400 Prupe.2G313100 Prupe.2G315200
Prupe.2G317300 Prupe.2G324200 Prupe.2G326900 Prupe.3G012500 Prupe.3G013400 Prupe.3G025900 Prupe.3G042900 Prupe.3G047800 Prupe.3G076600 Prupe.3G076700 Prupe.3G080200 Prupe.3G080800 Prupe.3G081200 Prupe.3G097500 Prupe.3G105900 Prupe.3G120700 Prupe.3G123400 Prupe.3G125900 Prupe.3G126300 Prupe.3G135400 Prupe.3G142600 Prupe.3G145600 Prupe.3G163000 Prupe.3G166100 Prupe.3G183500
Prupe.3G188400 Prupe.3G207500 Prupe.3G213000 Prupe.3G228500 Prupe.3G235900 Prupe.3G257600 Prupe.3G262400 Prupe.3G263600 Prupe.3G263700 Prupe.3G264000 Prupe.3G274000 Prupe.3G306300 Prupe.3G309000 Prupe.3G311400 Prupe.4G005300 Prupe.4G007100 Prupe.4G008000 Prupe.4G019000 Prupe.4G053700 Prupe.4G067600 Prupe.4G075500 Prupe.4G088300 Prupe.4G103000 Prupe.4G120500 Prupe.4G121800
Prupe.4G123700 Prupe.4G126500 Prupe.4G135500 Prupe.4G152400 Prupe.4G169600 Prupe.4G181800 Prupe.4G182000 Prupe.4G182200 Prupe.4G188600 Prupe.4G196000 Prupe.4G205600 Prupe.4G209000 Prupe.4G220800 Prupe.4G228600 Prupe.4G230400 Prupe.4G235000 Prupe.4G235100 Prupe.4G240900 Prupe.4G242300 Prupe.4G246200 Prupe.4G263200 Prupe.4G265700 Prupe.4G274200 Prupe.4G280200 Prupe.4G286300
Prupe.4G286700 Prupe.5G011800 Prupe.5G017500 Prupe.5G024400 Prupe.5G041500 Prupe.5G044300 Prupe.5G062200 Prupe.5G065700 Prupe.5G074600 Prupe.5G092400 Prupe.5G137800 Prupe.5G141100 Prupe.5G151400 Prupe.5G152000 Prupe.5G155800 Prupe.5G156700 Prupe.5G164500 Prupe.5G185300 Prupe.5G192800 Prupe.5G208600 Prupe.5G211400 Prupe.5G219200 Prupe.6G000700 Prupe.6G001100 Prupe.6G016000
Prupe.6G017200 Prupe.6G030200 Prupe.6G030400 Prupe.6G047100 Prupe.6G055500 Prupe.6G075000 Prupe.6G078600 Prupe.6G088100 Prupe.6G091700 Prupe.6G098600 Prupe.6G099500 Prupe.6G105300 Prupe.6G115900 Prupe.6G138100 Prupe.6G145500 Prupe.6G158100 Prupe.6G174000 Prupe.6G175100 Prupe.6G175200 Prupe.6G186900 Prupe.6G198300 Prupe.6G201300 Prupe.6G209700 Prupe.6G209800 Prupe.6G252700
Prupe.6G254600 Prupe.6G259400 Prupe.6G259700 Prupe.6G274300 Prupe.6G295500 Prupe.6G296200 Prupe.6G297000 Prupe.6G339100 Prupe.6G339200 Prupe.6G342300 Prupe.6G351400 Prupe.6G352400 Prupe.7G000400 Prupe.7G009500 Prupe.7G010000 Prupe.7G012000 Prupe.7G013600 Prupe.7G026800 Prupe.7G028100 Prupe.7G029900 Prupe.7G031900 Prupe.7G036000 Prupe.7G037700 Prupe.7G043800 Prupe.7G044600
Prupe.7G063200 Prupe.7G063400 Prupe.7G063800 Prupe.7G092500 Prupe.7G106500 Prupe.7G127900 Prupe.7G129900 Prupe.7G136300 Prupe.7G149300 Prupe.7G164200 Prupe.7G165500 Prupe.7G165600 Prupe.7G174300 Prupe.7G175200 Prupe.7G177100 Prupe.7G181500 Prupe.7G199900 Prupe.7G219300 Prupe.7G224500 Prupe.7G232300 Prupe.7G232400 Prupe.7G237200 Prupe.7G238700 Prupe.7G245700 Prupe.7G246300
Prupe.7G252600 Prupe.7G265700 Prupe.8G003100 Prupe.8G014300 Prupe.8G019400 Prupe.8G029200 Prupe.8G033500 Prupe.8G037700 Prupe.8G038700 Prupe.8G062600 Prupe.8G066000 Prupe.8G066600 Prupe.8G068300 Prupe.8G069200 Prupe.8G074500 Prupe.8G076200 Prupe.8G083200 Prupe.8G089100 Prupe.8G120400 Prupe.8G121600 Prupe.8G132300 Prupe.8G133400 Prupe.8G145800 Prupe.8G149300 Prupe.8G169600
Prupe.8G195300 Prupe.8G195600 Prupe.8G195700 Prupe.8G201800 Prupe.8G217400 Prupe.8G237200 Prupe.8G245000 Prupe.8G250300 Prupe.8G251100 Prupe.8G260900

Regulon: Prupe.2G265000 targets
